Protoheme biosynthesis in Micromonospora yangpuensis

Class: Porphyrin-containing compound metabolism. Proteins placed by automatic annotation (unreviewed entries).

Member: coproporphyrinogen III oxidase (coproporphyrin-forming) (EC 1.3.3.15). Genes: GA0070617_1993 (A0A1C6UDV9)
  coproporphyrinogen III + 3 O2 = coproporphyrin III + 3 H2O2 [RHEA:43436]
Member: coproporphyrin ferrochelatase (EC 4.99.1.9). Genes: cpfC (GA0070617_3939, A0A1C6UY36)
  Fe-coproporphyrin III + 2 H(+) = coproporphyrin III + Fe(2+) [RHEA:49572]
